MapMan bin: Cell wall organisation > lignin
Species: Micromonas commoda
Database: MapMan bin assignment (PLAZA 5.0)
Identifier: 21.6
Parent bin: Cell wall organisation
Child terms with annotated genes: Cell wall organisation > lignin > monolignol biosynthesis (5)

Cell wall organisation > lignin > monolignol biosynthesis (5):
- MCO11G266
- MCO15G416
- MCO05G646
- MCO01G527
- MCO05G417
